Organism: Mycoplasma crocodyli MP145. Proteins placed by automatic annotation (unreviewed entries).

Sub-pathway: UMP from uracil
Step 1 of 1: uracil phosphoribosyltransferase (EC 2.4.2.9). Genes: upp (MCRO_0224, D5E535)
  UMP + diphosphate = 5-phospho-alpha-D-ribose 1-diphosphate + uracil [RHEA:13017]

Pathway: UMP biosynthesis via salvage pathway (pyrimidine metabolism) in Mycoplasma crocodyli MP145.
